Organism: Setaria italica
Source: MapMan bin assignment (PLAZA 5.0)

Genes assigned to this bin (5):
Seita.6G177000, Seita.7G113800, Seita.7G115400, Seita.9G476700, Seita.9G113300

MapMan bin: Amino acid metabolism > biosynthesis > glutamate family > glutamate-derived amino acids > gamma-aminobutyrate (GABA) > glutamate decarboxylase
Identifier: 4.1.1.1.3.1
Parent bin: Amino acid metabolism > biosynthesis > glutamate family > glutamate-derived amino acids > gamma-aminobutyrate (GABA)
